Organism: Coffea canephora

Inferred computationally, by protein orthology, from the curated rice pathway; names of forms and residue numbers follow that pathway's proteins.

Steps (the source gives no order):

Reaction 1: RBOH generate superoxide from oxygen in plastid
Reaction: NADPH [plastid stroma] + 2 O2 [plastid] → H+ [plastid stroma] + NADP+ [plastid stroma] + 2 O2.- [chloroplast]
Enzyme or catalyst: RBOH / NADPH oxidase [chloroplast thylakoid membrane], superoxide-generating NAD(P)H oxidase activity (EC 1.6.3)
Where:
  O2.- = superoxide
  RBOH / NADPH oxidase = any of RBOHE, RBOHF
Leads on, in another pathway, to: Superoxide dismutase plastid

Reaction 2: RBOHs generate superoxide from oxygen during respiration in the mitochondria
Reaction: NADPH + 2 O2 → H+ + NADP+ + 2 O2.-
Location: mitochondrial matrix
Enzyme or catalyst: RBOH / NADPH oxidases [mitochondrion], superoxide-generating NAD(P)H oxidase activity (EC 1.6.3)
Where:
  RBOH / NADPH oxidases = any of GSCOC_T00035465001, GSCOC_T00041513001
Leads on, in another pathway, to: Superoxide dismutase mt

Reaction 3: RBOHs generate superoxide from oxygen in plasma membrane
Reaction: O2 + NADPH → NADP+ + H+ + O2.-
Location: cytosol
Enzyme or catalyst: GSCOC_T00015327001 [plasma membrane], superoxide-generating NAD(P)H oxidase activity (EC 1.6.3)
Leads on, in another pathway, to: Superoxide dismutase cytosol

Reaction 4: Phosphorylation of RBOHH
Reaction: ATP [cytosol] + GSCOC_T00015327001 [plasma membrane] → ADP [cytosol] + phospho-GSCOC_T00015327001 [plasma membrane]
Enzyme or catalyst: CPK 5/13 [cytosol], obsolete calcium-dependent protein kinase activity
Where:
  phospho-GSCOC_T00015327001: with phosphorylated residue
  CPK 5/13 = any of CPK13, CPK5

Reaction 5: peroxidase (ROS generating) activity in extracellular matrix
Reaction: 2 H2O + 2 phenoxyl radical of a phenolic donor → H2O2 + 2 phenolic donor
Location: extracellular region
Where:
  phenoxyl radical of a phenolic donor = phenolic radical donor
Leads on, in another pathway, to: peroxidase (oxidase) activity in extracellular matrix

Reaction 6: Expression of peroxidases
Outputs: OsPRX95 (GSCOC_T00008102001)
Location: extracellular region
Positive regulators: EGT2TF complex [nucleoplasm]
Where:
  EGT2TF complex = complex of 8 GSCOC_T00013746001

Members (5): GSCOC_T00008102001, GSCOC_T00013746001, GSCOC_T00015327001, GSCOC_T00035465001, GSCOC_T00041513001
Oryza sativa Japonica Group genes: CPK13, CPK5, RBOHE, RBOHF

Name of the pathway: Generation of superoxide radicals
Plant Reactome R-CCN-9607185

Part of: Reactive oxygen species (ROS) homeostasis